CDP-diacylglycerol biosynthesis in Vibrio celticus

Class: Phospholipid metabolism. Proteins placed by automatic annotation (unreviewed entries).

Sub-pathway: CDP-diacylglycerol from sn-glycerol 3-phosphate
Step 1 of 3: glycerol-3-phosphate 1-O-acyltransferase (EC 2.3.1.15). Genes: plsB (VCE7224_04531, A0A1C3JKI4)
  sn-glycerol 3-phosphate + an acyl-CoA = a 1-acyl-sn-glycero-3-phosphate + CoA [RHEA:15325]
Step 2 of 3: 1-acylglycerol-3-phosphate O-acyltransferase (EC 2.3.1.51). Genes: plsC_1 (VCE7224_01971, A0A1C3JDM4), plsC_2 (VCE7224_04606, A0A1C3JL34)
  a 1-acyl-sn-glycero-3-phosphate + an acyl-CoA = a 1,2-diacyl-sn-glycero-3-phosphate + CoA [RHEA:19709]
Step 3 of 3: phosphatidate cytidylyltransferase (EC 2.7.7.41). Genes: cdsA (VCE7224_00157, A0A1C3J8E8)
  a 1,2-diacyl-sn-glycero-3-phosphate + CTP + H(+) = a CDP-1,2-diacyl-sn-glycerol + diphosphate [RHEA:16229]
